2584944.3 (emmamglass/ProbioticsAndWomensHealth): Carotenoid biosynthesis
Organism: Sutterella faecalis
5 reactions and 1 gene.
The model file names no subsystems; reactions are grouped by the subsystem or pathway that their identifiers have in BiGG, VMH, KEGG or MetaCyc, so a group may be only a fragment of its pathway.
Identifiers like rmm:ROSMUCSMR3_00907 are KEGG genes, often of other species, which seem to stand in for this genome's matching genes.

- 3,4-Dehydrorhodopin + S-Adenosyl-L-methionine ⇌ Anhydrorhodovibrin + S-Adenosyl-homocysteine + H+ in the cytosol. S-Adenosyl-L-Methionine:Demethylspheroidene O-Methyltransferase (EC 2.1.1.-, 2.1.1.210), encoded by rmm:ROSMUCSMR3_00907.
- Hydroxyspirilloxanthin + S-Adenosyl-L-methionine ⇌ Spirilloxanthin + S-Adenosyl-homocysteine + H+ in the cytosol. S-Adenosyl-L-Methionine:Demethylspheroidene O-Methyltransferase (EC 2.1.1.-, 2.1.1.210), encoded by rmm:ROSMUCSMR3_00907.
- Rhodopin + S-Adenosyl-L-methionine ⇌ 3,4-Dihydroanhydrorhodovibrin + S-Adenosyl-homocysteine + H+ in the cytosol. S-Adenosyl-L-Methionine:Demethylspheroidene O-Methyltransferase (EC 2.1.1.210), encoded by rmm:ROSMUCSMR3_00907.
- 3',4'-Dihydrorhodovibrin + S-Adenosyl-L-methionine ⇌ 3,4,3',4'-Tetrahydrospirilloxanthin + S-Adenosyl-homocysteine + H+ in the cytosol. S-Adenosyl-L-Methionine:Demethylspheroidene O-Methyltransferase (EC 2.1.1.210), encoded by rmm:ROSMUCSMR3_00907.
- Demethylspheroidene + S-Adenosyl-L-methionine ⇌ Spheroidene + S-Adenosyl-homocysteine + H+ in the cytosol. S-Adenosyl-L-Methionine:Demethylspheroidene O-Methyltransferase (EC 2.1.1.210), encoded by rmm:ROSMUCSMR3_00907.